Cofactor and Prosthetic Group Biosynthesis in Candidatus Solibacter usitatus Ellin6076
Subsystem of KBase model GCF_000014905.1, a genome-scale metabolic model of Candidatus Solibacter usitatus Ellin6076. It holds 3 reactions and 12 genes.
The model file names no subsystems; reactions are grouped by the subsystem or pathway that their identifiers have in BiGG, VMH, KEGG or MetaCyc, so a group may be only a fragment of its pathway.

1. 2C-methyl-D-erythritol 2,4 cyclodiphosphate dehydratase (rxn05293_c0)
   NADH + H+ + 2-C-methyl-D-erythritol2-4-cyclodiphosphate -> H2O + NAD + 1-Hydroxy-2-methyl-2-butenyl 4-diphosphate  (cytosol)
   Genes: ACID_RS06045

2. S-adenosylmethione:2-demethylmenaquinone methyltransferase (rxn10094_c0)
   S-Adenosyl-L-methionine + 2-Demethylmenaquinone 8 -> S-Adenosyl-homocysteine + H+ + Menaquinone 8  (cytosol)
   Genes: ACID_RS13815

3. thiazole phosphate synthesis (rxn09310_c0)
   ATP + L-Tyrosine + L-Cysteine + 1-deoxy-D-xylulose5-phosphate -> H2O + CO2 + PPi + AMP + L-Alanine + 2 H+ + 4-Methyl-5--2-phosphoethyl-thiazole + 4-Hydroxy-benzylalcohol  (cytosol)
   Genes: ACID_RS03050 and ACID_RS06165 and ACID_RS03790 and ACID_RS39525 and ACID_RS03830 and ACID_RS25750 and ACID_RS17655 and ACID_RS19005 and ACID_RS03820 and ACID_RS14720

Genes: ACID_RS06045, ACID_RS13815, ACID_RS03050, ACID_RS06165, ACID_RS03790, ACID_RS39525, ACID_RS03830, ACID_RS25750, ACID_RS17655, ACID_RS19005, ACID_RS03820, ACID_RS14720